A KEGG organism pathway
Organism: Sphingosinicella sp. BN140058 (Prokaryotes > Bacteria > Alphaproteobacteria > Sphingosinicella)
Projected from a reference pathway through KEGG orthologs, so not all of it need apply to this organism.

Reaction sequence 1
1. D-Glucose 1-phosphate => dTDP-glucose. dTTP + D-Glucose 1-phosphate <=> Diphosphate + dTDP-glucose (R02328, EC 2.7.7.24). Catalysed by glucose-1-phosphate thymidylyltransferase: rfbA (ETR14_03585).
2. dTDP-glucose => dTDP-4-oxo-6-deoxy-D-glucose. dTDP-glucose <=> dTDP-4-oxo-6-deoxy-D-glucose + H2O (R06513, EC 4.2.1.46). Catalysed by dTDP-glucose 4,6-dehydratase: rfbB (ETR14_03600).
3. dTDP-4-oxo-6-deoxy-D-glucose <=> dTDP-4-dehydro-beta-L-rhamnose (R06514, EC 5.1.3.13). Catalysed by dTDP-4-dehydrorhamnose 3,5-epimerase: rfbC (ETR14_03590).
4. dTDP-4-dehydro-beta-L-rhamnose => dTDP-L-rhamnose. dTDP-L-rhamnose + NADP+ <=> dTDP-4-dehydro-beta-L-rhamnose + NADPH + H+ (R02777, EC 1.1.1.133). Catalysed by dTDP-4-dehydrorhamnose reductase: rfbD (ETR14_03595), ETR14_09285.

Further reactions
  dTDP-6-deoxy-beta-L-talose <=> dTDP-L-rhamnose (R10279, EC 5.1.3.25). Catalysed by dTDP-L-rhamnose 4-epimerase: ETR14_09860.

Compounds on the reference map, across all species
D-Glucose 1-phosphate; dTDP-4-dehydro-beta-L-rhamnose; dTDP-glucose; dTDP-6-deoxy-beta-L-talose; dTDP-L-rhamnose; dTDP-4-amino-4,6-dideoxy-D-glucose; dTDP-D-glucuronate; dTDP-3,4-dioxo-2,6-dideoxy-D-glucose; dTDP-D-fucose; dTDP-4-dimethylamino-4,6-dideoxy-5-C-methyl-D-allose; dTDP-4-oxo-5-C-methyl-L-rhamnose; dTDP-4-amino-4,6-dideoxy-5-C-methyl-D-allose; dTDP-4-oxo-6-deoxy-D-glucose; dTDP-3-oxo-6-deoxy-D-glucose; dTDP-3-oxo-4,6-dideoxy-D-glucose; dTDP-3-amino-3,4,6-trideoxy-D-glucose; dTDP-D-desosamine; dTDP-6-deoxy-D-allose; dTDP-3-methyl-4-oxo-2,6-dideoxy-L-allose; dTDP-L-mycarose; Maltol; dTDP-L-megosamine; dTDP-L-olivose; dTDP-L-oleandrose; dTDP-4-oxo-2,6-dideoxy-D-glucose; dTDP-3-amino-3,6-dideoxy-D-glucose; dTDP-4-oxo-6-deoxy-D-allose; dTDP-4-oxo-2,6-dideoxy-L-mannose; dTDP-4-oxo-2,6-dideoxy-D-allose; dTDP-D-mycaminose; dTDP-3-amino-2,3,6-trideoxy-4-keto-D-glucose; dTDP-5-dimethyl-L-lyxose; dTDP-3-oxo-2,6-dideoxy-D-glucose; dTDP-2,6-dideoxy-D-kanosamine; dTDP-D-angolosamine; dTDP-4-oxo-2,3,6-trideoxy-D-glucose; dTDP-4-amino-2,3,4,6-tetradeoxy-D-glucose; dTDP-D-forosamine; dTDP-3-methyl-4-oxo-2,6-dideoxy-D-glucose; dTDP-3-amino-3,6-dideoxy-alpha-D-galactopyranose; dTDP-3-dimethylamino-3,6-dideoxy-alpha-D-galactopyranose; dTDP-3-dehydro-6-deoxy-alpha-D-galactopyranose; dTDP-3-acetamido-3,6-dideoxy-alpha-D-galactopyranose; dTDP-alpha-D-fucofuranose; dTDP-3-O-methyl-4-oxo-2,6-dideoxy-L-mannose; dTDP-3-N,N-dimethylamino-2,3,6-trideoxy-4-keto-D-glucose; dTDP-3-N,N-dimethylamino-4-oxo-2,3,6-trideoxy-L-allose; dTDP-4-hydroxyamino-4,6-dideoxy-alpha-D-glucose; dTDP-4-deoxy-4-thio-alpha-D-digitoxose; dTDP-3-O-methyl-beta-L-rhamnose; dTDP-4-oxo-alpha-D-xylose; dTDP-4-oxo-2-deoxy-alpha-D-pentos-2-ene; dTDP-4-oxo-2-deoxy-beta-L-xylose; dTDP-4-amino-2,4-dideoxy-beta-L-xylose; dTDP-4-methylamino-2,4-dideoxy-beta-L-xylose; dTDP-4-ethylamino-3-O-methyl-2,4-dideoxy-L-threo-pentopyranose; dTDP-3-methyl-4-oxo-alpha-D-ribopyranose; dTDP-madurosamine

The pathway described above: Polyketide sugar unit biosynthesis - Sphingosinicella sp. BN140058
KEGG pathway sphs00523
Class: Metabolism > Metabolism of terpenoids and polyketides

Modules complete in this genome
  dTDP-L-Rha biosynthesis, Glc-1P => dTDP-L-Rha (M00793)

Related pathways
  Novobiocin biosynthesis; Amino sugar and nucleotide sugar metabolism; Streptomycin biosynthesis
